Tricarboxylic acid cycle in Mycobacterium numidiamassiliense

Class: Carbohydrate metabolism. Proteins placed by automatic annotation (unreviewed entries).

Sub-pathway: succinate from 2-oxoglutarate (transferase route)
Step 1 of 2: 2-hydroxy-3-oxoadipate synthase (EC 2.2.1.5); 2-oxoglutarate decarboxylase (EC 4.1.1.71). Genes: MNAB215_2954 (A0A2U3PAH5)
  glyoxylate + 2-oxoglutarate + H(+) = 2-hydroxy-3-oxoadipate + CO2 [RHEA:14341]
  2-oxoglutarate + H(+) = succinate semialdehyde + CO2 [RHEA:10524]

Sub-pathway: succinyl-CoA from 2-oxoglutarate (dehydrogenase route)
Step 1 of 1: dihydrolipoyllysine-residue succinyltransferase (EC 2.3.1.61); oxoglutarate dehydrogenase (succinyl-transferring) (EC 1.2.4.2); 2-hydroxy-3-oxoadipate synthase (EC 2.2.1.5); 2-oxoglutarate decarboxylase (EC 4.1.1.71). Genes: MNAB215_3592 (A0A2U3PC94)
  N(6)-[(R)-dihydrolipoyl]-L-lysyl-[protein] + succinyl-CoA = N(6)-[(R)-S(8)-succinyldihydrolipoyl]-L-lysyl-[protein] + CoA [RHEA:15213]
  N(6)-[(R)-lipoyl]-L-lysyl-[protein] + 2-oxoglutarate + H(+) = N(6)-[(R)-S(8)-succinyldihydrolipoyl]-L-lysyl-[protein] + CO2 [RHEA:12188]
  glyoxylate + 2-oxoglutarate + H(+) = 2-hydroxy-3-oxoadipate + CO2 [RHEA:14341]
  2-oxoglutarate + H(+) = succinate semialdehyde + CO2 [RHEA:10524]

Sub-pathway: succinate from succinyl-CoA (ligase route)
Step 1 of 1: succinate--CoA ligase (ADP-forming) (EC 6.2.1.5); succinate--CoA ligase (GDP-forming) (EC 6.2.1.4). Genes: sucC (MNAB215_3251, A0A2U3PBC0), sucD (MNAB215_3252, A0A2U3PBD4)
  succinate + ATP + CoA = succinyl-CoA + ADP + phosphate [RHEA:17661]
  GTP + succinate + CoA = succinyl-CoA + GDP + phosphate [RHEA:22120]

Sub-pathway: fumarate from succinate (eukaryal route)
Step 1 of 1: succinate dehydrogenase (EC 1.3.5.1). Genes: MNAB215_626 (A0A2U3P3W7)
  a quinone + succinate = fumarate + a quinol [RHEA:40523]

Sub-pathway: (S)-malate from fumarate
Step 1 of 1: fumarate hydratase (EC 4.2.1.2). Genes: fumC (MNAB215_3430, A0A2U3PC21)
  (S)-malate = fumarate + H2O [RHEA:12460]

Sub-pathway: oxaloacetate from (S)-malate (quinone route)
Step 1 of 1: malate dehydrogenase (quinone) (EC 1.1.5.4). Genes: MNAB215_5753 (A0A2U3PIE1)
  (S)-malate + a quinone = a quinol + oxaloacetate [RHEA:46012]

Sub-pathway: isocitrate from oxaloacetate
Step 1 of 2: citrate synthase (unknown stereospecificity) (EC 2.3.3.16); citrate (Si)-synthase (EC 2.3.3.1). Genes: MNAB215_2768 (A0A2U3P9X3)
  oxaloacetate + acetyl-CoA + H2O = citrate + CoA + H(+) [RHEA:16845]
Step 2 of 2: aconitate hydratase (EC 4.2.1.3); 2-methylisocitrate dehydratase (EC 4.2.1.99). Genes: MNAB215_5344 (A0A2U3PH80)
  citrate = D-threo-isocitrate [RHEA:10336]
  (2S,3R)-3-hydroxybutane-1,2,3-tricarboxylate = 2-methyl-cis-aconitate + H2O [RHEA:17941]

Not placed at a step:
Other members. Genes: MNAB215_2766 (A0A2U3PA53)
